Organism: Ricinus communis
Source: CastorbeanCyc enzyme list, placed on PMN pathways by enzyme name (computationally predicted pathway/genome database)

Reaction steps:
1. D-serine => 2-aminoprop-2-enoate + H2O
   enzyme: D-serine ammonia-lyase (pyruvate-forming), encoded by 30190.T000431, 39611.T000001
2. 2-aminoprop-2-enoate => 2-iminopropanoate (spontaneous)
3. 2-iminopropanoate + H2O => pyruvate + ammonium (EC 3.5.99.10; spontaneous)
   enzyme: 2-iminopropanoate deaminase, encoded by 27777.T000006, 46758.T000001, 38404.T000001

Genes (5): 30190.T000431, 39611.T000001, 27777.T000006, 46758.T000001, 38404.T000001

This is the pathway D-serine degradation

Identifier: PWY0-1535
Pathway class: D-Amino Acid Degradation
Part of: D-serine metabolism
Linked pathways: D-serine -> serine racemization
Evidence in the reference record: experimental
